Dimethylallyl diphosphate biosynthesis in Tepidicella xavieri

Class: Isoprenoid biosynthesis. Proteins placed by automatic annotation (unreviewed entries).

Sub-pathway: dimethylallyl diphosphate from (2E)-4-hydroxy-3-methylbutenyl diphosphate
Step 1 of 1: 4-hydroxy-3-methylbut-2-enyl diphosphate reductase (EC 1.17.7.4). Genes: ispH (DFR43_12111, A0A4R6U219)
  dimethylallyl diphosphate + 2 oxidized [2Fe-2S]-[ferredoxin] + H2O = (2E)-4-hydroxy-3-methylbut-2-enyl diphosphate + 2 reduced [2Fe-2S]-[ferredoxin] + 2 H(+) [RHEA:24825]
  isopentenyl diphosphate + 2 oxidized [2Fe-2S]-[ferredoxin] + H2O = (2E)-4-hydroxy-3-methylbut-2-enyl diphosphate + 2 reduced [2Fe-2S]-[ferredoxin] + 2 H(+) [RHEA:24488]
